Prostaglandin biosynthesis in Tabanus bromius

Class: Lipid metabolism. Proteins placed by automatic annotation (unreviewed entries).

Member: prostaglandin-E synthase (EC 5.3.99.3). Genes: A0A0K8TMA2
  prostaglandin H2 = prostaglandin E2 [RHEA:12893]
  prostaglandin H2 = (12S)-hydroxy-(5Z,8E,10E)-heptadecatrienoate + malonaldehyde [RHEA:48644]
